Organism: Salinispora tropica CNB-440, genome GCF_000016425.1 (Actinomycetota); 7 of 8 orthologous groups of one pathway present.

- Zwf, Glucose-6-phosphate dehydrogenase (COG0364; EC 1.1.1.49): STROP_RS08415 (WP_043535279.1, 481 aa), STROP_RS15480 (WP_012014306.1, 505 aa)
- Pgl, 6-phosphogluconolactonase (COG0363; EC 3.1.1.31): STROP_RS15490 (WP_012014308.1, 256 aa)
- Gnd, 6-phosphogluconate dehydrogenase (COG0362; EC 1.1.1.44): STROP_RS17285 (WP_012014651.1, 478 aa)
- Rpe, Ribulose-5-phosphate 3-epimerase (COG0036; EC 5.1.3.1): STROP_RS09430 (WP_011905764.1, 226 aa)
- RpiB, Ribose 5-phosphate isomerase B (COG0698; EC 5.3.1.6): STROP_RS17665 (WP_012014720.1, 155 aa)
- TktA, Transketolase (COG0021; EC 2.2.1.1): STROP_RS15465 (WP_026275784.1, 712 aa)
- TalB, Transaldolase (COG0176; EC 2.2.1.2): STROP_RS15470 (WP_012014304.1, 392 aa)
Not found in this genome: RpiA (COG0120)

Pathway or system: Pentose phosphate pathway.
